A KEGG organism pathway
Organism: Delphinapterus leucas (beluga whale) (Eukaryotes > Animals > Mammals > Artiodactyla)
The steps and any description are KEGG's general ones. This genome's genes are matched to them by orthology.

Genes
PIKFYVE (111171780): 1-phosphatidylinositol 3-phosphate 5-kinase isoform X1 [K00921; EC 2.7.1.150]
LIPA (111172516): lysosomal acid lipase/cholesteryl ester hydrolase [K01052; EC 3.1.1.13]
PPT2 (111170952): lysosomal thioesterase PPT2 isoform X1 [K01074; EC 3.1.2.22]
PPT1 (111175643): palmitoyl-protein thioesterase 1 [K01074; EC 3.1.2.22]
NAGPA (111185276): N-acetylglucosamine-1-phosphodiester alpha-N-acetylglucosaminidase isoform X1 [K01125; EC 3.1.4.45]
GALNS (111179391): N-acetylgalactosamine-6-sulfatase isoform X1 [K01132; EC 3.1.6.4]
ARSA (111186399): arylsulfatase A [K01134; EC 3.1.6.8]
ARSB (111184985): arylsulfatase B isoform X1 [K01135; EC 3.1.6.12]
IDS (111167853): iduronate 2-sulfatase isoform X1 [K01136; EC 3.1.6.13]
GNS (111173789): N-acetylglucosamine-6-sulfatase isoform X1 [K01137; EC 3.1.6.14]
DNASE2 (111166547): deoxyribonuclease-2-alpha [K01158; EC 3.1.22.1]
DNASE2B (111178376): deoxyribonuclease-2-beta isoform X1 [K01158; EC 3.1.22.1]
NEU1 (111170690): sialidase-1 [K01186; EC 3.2.1.18]
GLA (111178231): alpha-galactosidase A [K01189; EC 3.2.1.22]
MANBA (111179111): beta-mannosidase isoform X1 [K01192; EC 3.2.1.25]
GUSB (111182078): beta-glucuronidase isoform X1 [K01195; EC 3.2.1.31]
HYAL2 (111174361): hyaluronidase-2 [K01197; EC 3.2.1.35]
HYAL1 (111174362): hyaluronidase-1 [K01197; EC 3.2.1.35]
HYAL3 (111174363): hyaluronidase-3 isoform X1 [K01197; EC 3.2.1.35]
SPAM1 (111182813): hyaluronidase PH-20 [K01197; EC 3.2.1.35]
HYAL4 (111182819): hyaluronidase-4 [K01197; EC 3.2.1.35]
GBA1 (111166973): lysosomal acid glucosylceramidase isoform X1 [K01201; EC 3.2.1.45]
GALC (111176185): galactocerebrosidase isoform X1 [K01202; EC 3.2.1.46]
NAGA (111186345): alpha-N-acetylgalactosaminidase isoform X1 [K01204; EC 3.2.1.49]
NAGLU (111166383): alpha-N-acetylglucosaminidase [K01205; EC 3.2.1.50]
FUCA1 (111163361): tissue alpha-L-fucosidase [K01206; EC 3.2.1.51]
FUCA2 (111166465): plasma alpha-L-fucosidase isoform X1 [K01206; EC 3.2.1.51]
IDUA (111164855): alpha-L-iduronidase isoform X1 [K01217; EC 3.2.1.76]
CTSC (111184954): dipeptidyl peptidase 1 isoform X1 [K01275; EC 3.4.14.1]
TPP1 (111169170): tripeptidyl-peptidase 1 [K01279; EC 3.4.14.9]
111171097: cathepsin G-like isoform X1 [K01319; EC 3.4.21.20]
CTSB (111185365): cathepsin B isoform X1 [K01363; EC 3.4.22.1]
111166812: cathepsin L1 isoform X1 [K01365; EC 3.4.22.15]
CTSL (111166814): cathepsin L1 [K01365; EC 3.4.22.15]
CTSH (111164745): pro-cathepsin H [K01366; EC 3.4.22.16]
CTSS (111169766): cathepsin S [K01368; EC 3.4.22.27]
LGMN (111176145): legumain [K01369; EC 3.4.22.34]
CTSK (111169765): cathepsin K isoform X1 [K01371; EC 3.4.22.38]
CTSF (111183702): LOW QUALITY PROTEIN: cathepsin F [K01373; EC 3.4.22.41]
CTSO (111179011): cathepsin O isoform X2 [K01374; EC 3.4.22.42]
CTSD (111170294): cathepsin D [K01379; EC 3.4.23.5]
CTSE (111184605): LOW QUALITY PROTEIN: cathepsin E [K01382; EC 3.4.23.34]
AGA (111173339): N(4)-(beta-N-acetylglucosaminyl)-L-asparaginase isoform X1 [K01444; EC 3.5.1.26]
SGSH (111182732): N-sulphoglucosamine sulphohydrolase isoform X1 [K01565; EC 3.10.1.1]
ATP6V1H (111165851): V-type proton ATPase subunit H isoform X1 [K02144]
ATP6V1A (111164226): V-type proton ATPase catalytic subunit A [K02145; EC 7.1.2.2]
ATP6V0D2 (111164943): V-type proton ATPase subunit d 2 [K02146]
ATP6V0D1 (111179634): V-type proton ATPase subunit d 1 isoform X1 [K02146]
ATP6V1B1 (111167895): V-type proton ATPase subunit B, kidney isoform [K02147]
ATP6V1B2 (111168992): V-type proton ATPase subunit B, brain isoform [K02147]
ATP6V1C2 (111164453): V-type proton ATPase subunit C 2 isoform X1 [K02148]
ATP6V1C1 (111180364): V-type proton ATPase subunit C 1 isoform X1 [K02148]
ATP6V1D (111173049): V-type proton ATPase subunit D isoform X1 [K02149]
ATP6V1E1 (111176589): V-type proton ATPase subunit E 1 [K02150]
ATP6V1F (111178650): V-type proton ATPase subunit F [K02151]
ATP6V1G3 (111168339): V-type proton ATPase subunit G 3 [K02152]
ATP6V1G2 (111170660): V-type proton ATPase subunit G 2 [K02152]
ATP6V1G1 (111177288): V-type proton ATPase subunit G 1 [K02152]
ATP6V0E2 (111177071): V-type proton ATPase subunit e 2 [K02153]
ATP6V0E1 (111185469): V-type proton ATPase subunit e 1 [K02153]
ATP6V0A1 (111166249): V-type proton ATPase 116 kDa subunit a isoform X1 [K02154]
ATP6V0A4 (111182722): V-type proton ATPase 116 kDa subunit a [K02154]
TCIRG1 (111183651): V-type proton ATPase 116 kDa subunit a isoform X1 [K02154]
ATP6V0A2 (111186888): V-type proton ATPase 116 kDa subunit a isoform X1 [K02154]
ATP6V0C (111185201): V-type proton ATPase 16 kDa proteolipid subunit [K02155]
ATP6V0B (111175714): V-type proton ATPase 21 kDa proteolipid subunit isoform X1 [K03661]
ATP6AP1 (111170959): V-type proton ATPase subunit S1 [K03662]
LAMTOR3 (111179104): ragulator complex protein LAMTOR3 isoform X1 [K04370]
CLTA (111188103): clathrin light chain A isoform X1 [K04644]
CLTB (111169822): clathrin light chain B isoform X1 [K04645]
CLTC (111163665): clathrin heavy chain 1 isoform X1 [K04646]
MCOLN1 (111165999): mucolipin 1 [K04992]
MCOLN2 (111178369): mucolipin 2 [K04993]
MCOLN3 (111178306): mucolipin 3 [K04994]
CLCN7 (111185140): H(+)\/Cl(-) exchange transporter 7 isoform X1 [K05016]
TLR3 (111173425): toll-like receptor 3 [K05401]
TLR7 (111167211): toll-like receptor 7 isoform X1 [K05404]
ABCA2 (111177002): ATP-binding cassette sub-family A member 2 isoform X1 [K05642]
ABCA5 (111182898): ATP-binding cassette sub-family A member 5 isoform X1 [K05648]
ABCB9 (111186901): ATP-binding cassette sub-family B member 9 isoform X1 [K05656]
PLA2G15 (111179608): group XV phospholipase A2 isoform X1 [K06129; EC 3.1.1.5]
CD63 (111173905): CD63 antigen [K06497]
CD68 (111185682): macrosialin [K06501]
LAMP2 (111168230): lysosome-associated membrane glycoprotein 2 isoform X1 [K06528]
LAMP1 (111176362): lysosome-associated membrane glycoprotein 1 [K06528]
CD164 (111164465): sialomucin core protein 24 [K06546]
LAMP3 (111173527): lysosome-associated membrane glycoprotein 3 isoform X1 [K06562]
IGF2R (111167631): cation-independent mannose-6-phosphate receptor [K06564]
MTOR (111187265): serine/threonine-protein kinase mTOR isoform X1 [K07203; EC 2.7.11.1]
RPTOR (111182724): regulatory-associated protein of mTOR isoform X1 [K07204]
RAB7A (111168801): ras-related protein Rab-7a [K07897; EC 3.6.5.2]
ARL8A (111168312): ADP-ribosylation factor-like protein 8A [K07955]
ARL8B (111174168): LOW QUALITY PROTEIN: ADP-ribosylation factor-like protein 8B [K07955]
SLC2A6 (111177043): solute carrier family 2, facilitated glucose transporter member 6 isoform X1 [K08144]
GNPTAB (111187783): N-acetylglucosamine-1-phosphotransferase subunits alpha/beta isoform X1 [K08239; EC 2.7.8.17]
MLST8 (111185183): target of rapamycin complex subunit LST8 isoform X3 [K08266]
BLOC1S4 (111164901): biogenesis of lysosome-related organelles complex 1 subunit 4 [K08366]
STX17 (111188044): syntaxin-17 isoform X1 [K08491]
SNAP29 (111162998): synaptosomal-associated protein 29 [K08509]
VAMP8 (111165420): vesicle-associated membrane protein 8 [K08512]
VAMP7 (111170739): vesicle-associated membrane protein 7 [K08515]
111187555: vesicle-associated membrane protein 714-like [K08515]
NAPSA (111181128): LOW QUALITY PROTEIN: napsin-A [K08565; EC 3.4.23.-]
CTSZ (111186744): cathepsin Z [K08568; EC 3.4.18.1]
CTSW (111183735): cathepsin W isoform X1 [K08569; EC 3.4.22.-]
TFE3 (111169489): transcription factor E3 isoform X1 [K09105]
MITF (111174194): microphthalmia-associated transcription factor isoform X1 [K09455]
GNPTG (111185139): N-acetylglucosamine-1-phosphate transferase, gamma subunit [K10087]
M6PR (111176739): cation-dependent mannose-6-phosphate receptor isoform X1 [K10089]
TWF2 (111174320): LOW QUALITY PROTEIN: toll-like receptor 9 [K10161]
TLR8 (111167212): toll-like receptor 8 [K10170]
HGSNAT (111173566): heparan-alpha-glucosaminide N-acetyltransferase isoform X1 [K10532; EC 2.3.1.78]
TELO2 (111185144): telomere length regulation protein TEL2 homolog [K11137]
AP2A2 (111170343): AP-2 complex subunit alpha-2 isoform X1 [K11824]
AP2A1 (111180596): AP-2 complex subunit alpha-1 isoform X1 [K11824]
AP2B1 (111171050): LOW QUALITY PROTEIN: AP-2 complex subunit beta [K11825]
AP2M1 (111173380): AP-2 complex subunit mu isoform X1 [K11826]
AP2S1 (111180701): AP-2 complex subunit sigma [K11827]
SLC17A5 (111183235): sialin isoform X1 [K12301]
ENTPD4 (111185430): ectonucleoside triphosphate diphosphohydrolase 4 isoform X1 [K12305; EC 3.6.1.6]
MFSD8 (111165879): major facilitator superfamily domain-containing protein 8 isoform X1 [K12307]
GLB1 (111164324): beta-galactosidase [K12309; EC 3.2.1.23]
MAN2B1 (111166628): lysosomal alpha-mannosidase [K12311; EC 3.2.1.24]
GAA (111182733): lysosomal alpha-glucosidase isoform X1 [K12316; EC 3.2.1.20]
SLC11A1 (111171824): natural resistance-associated macrophage protein 1 isoform X1 [K12347]
ASAH1 (111173434): acid ceramidase isoform X1 [K12348; EC 3.5.1.23]
SMPD1 (111169136): sphingomyelin phosphodiesterase isoform X3 [K12350; EC 3.1.4.12]
CLN6 (111177756): ceroid-lipofuscinosis neuronal protein 6 [K12359]
CLN8 (111173371): protein CLN8 [K12360]
HEXA (111177794): beta-hexosaminidase subunit alpha isoform X1 [K12373; EC 3.2.1.52]
HEXB (111185383): beta-hexosaminidase subunit beta isoform X1 [K12373; EC 3.2.1.52]
PSAP (111183484): prosaposin isoform X1 [K12382]
GM2A (111183117): ganglioside GM2 activator [K12383]
SCARB2 (111187552): lysosome membrane protein 2 [K12384]
NPC1 (111181469): NPC intracellular cholesterol transporter 1 isoform X1 [K12385]
CTNS (111185901): cystinosin isoform X1 [K12386]
LAPTM4A (111175040): lysosomal-associated transmembrane protein [K12387]
LAPTM5 (111175482): lysosomal-associated transmembrane protein [K12387]
LAPTM4B (111180398): lysosomal-associated transmembrane protein [K12387]
SORT1 (111180079): sortilin [K12388]
CLN3 (111182185): battenin [K12389]
CLN5 (111176479): ceroid-lipofuscinosis neuronal protein 5 [K12390]
AP1G2 (111164122): AP-1 complex subunit gamma-like 2 isoform X1 [K12391]
AP1G1 (111179555): AP-1 complex subunit gamma-1 isoform X1 [K12391]
AP1B1 (111162668): AP-1 complex subunit beta-1 isoform X1 [K12392]
AP1M2 (111166034): AP-1 complex subunit mu-2 isoform X1 [K12393]
AP1M1 (111166589): AP-1 complex subunit mu-1 [K12393]
AP1S2 (111168891): AP-1 complex subunit sigma-2 isoform X1 [K12394]
AP1S1 (111181996): AP-1 complex subunit sigma-1A [K12394]
AP1S3 (111171873): AP-1 complex subunit sigma-3 [K12395]
AP3D1 (111165941): AP-3 complex subunit delta-1 isoform X1 [K12396]
AP3B2 (111164760): AP-3 complex subunit beta-2 isoform X1 [K12397]
AP3B1 (111185113): AP-3 complex subunit beta-1 isoform X1 [K12397]
AP3M2 (111173549): AP-3 complex subunit mu-2 [K12398]
AP3M1 (111183537): AP-3 complex subunit mu-1 [K12398]
AP3S2 (111169631): AP-3 complex subunit sigma-2 [K12399]
AP3S1 (111183463): AP-3 complex subunit sigma-1 [K12399]
AP4E1 (111181596): AP-4 complex subunit epsilon-1 isoform X1 [K12400]
AP4B1 (111180006): AP-4 complex subunit beta-1 isoform X1 [K12401]
AP4M1 (111181942): AP-4 complex subunit mu-1 isoform X1 [K12402]
AP4S1 (111164155): AP-4 complex subunit sigma-1 isoform X1 [K12403]
GGA2 (111182243): ADP-ribosylation factor-binding protein GGA2 [K12404]
GGA3 (111182834): ADP-ribosylation factor-binding protein GGA3 isoform X1 [K12404]
GGA1 (111186260): ADP-ribosylation factor-binding protein GGA1 isoform X1 [K12404]
CTSA (111170150): lysosomal protective protein [K13289; EC 3.4.16.5]
NPC2 (111176257): NPC intracellular cholesterol transporter 2 [K13443]
SUMF1 (111174171): formylglycine-generating enzyme isoform X1 [K13444; EC 1.8.3.7]
TPCN2 (111183635): two pore calcium channel protein 2 [K14077]
SLC36A4 (111167978): proton-coupled amino acid transporter 4 isoform X1 [K14209]
SLC36A2 (111183113): proton-coupled amino acid transporter 2 isoform X4 [K14209]
111183115: proton-coupled amino acid transporter 1 isoform X1 [K14209]
SLC36A3 (115801467): proton-coupled amino acid transporter 3 isoform X3 [K14209]
ACP5 (111166130): tartrate-resistant acid phosphatase type 5 [K14379; EC 3.1.3.2]
ACP2 (111183969): lysosomal acid phosphatase isoform X1 [K14410; EC 3.1.3.2]
SLC15A3 (111183903): solute carrier family 15 member 3 isoform X1 [K14638]
SLC15A4 (111186993): LOW QUALITY PROTEIN: solute carrier family 15 member 4-like [K14638]
SLC38A9 (111186610): sodium-coupled neutral amino acid transporter 9 isoform X1 [K14995]
SLC29A1 (111178870): equilibrative nucleoside transporter 1 isoform X1 [K15014]
SLC29A3 (111183483): equilibrative nucleoside transporter 3 isoform X1 [K15014]
SLC29A2 (111183709): equilibrative nucleoside transporter 2 isoform X1 [K15014]
TFEB (111178802): transcription factor EB [K15590]
AKT1S1 (111180592): proline-rich AKT1 substrate 1 isoform X1 [K16184]
RRAGB (111169412): ras-related GTP-binding protein B isoform X1 [K16185]
RRAGA (111174694): ras-related GTP-binding protein A [K16185]
RRAGD (111163693): ras-related GTP-binding protein D [K16186]
RRAGC (111175614): ras-related GTP-binding protein C [K16186]
LAMTOR5 (111180049): ragulator complex protein LAMTOR5 [K16344]
BLOC1S2 (111172393): biogenesis of lysosome-related organelles complex 1 subunit 2 [K16750]
TPCN1 (111162682): two pore calcium channel protein 1 [K16896]
VPS26B (111165528): vacuolar protein sorting-associated protein 26B [K18466]
VPS26A (111183452): vacuolar protein sorting-associated protein 26A isoform X1 [K18466]
111185565: LOW QUALITY PROTEIN: vacuolar protein sorting-associated protein 29-like [K18467]
VPS29 (111186823): vacuolar protein sorting-associated protein 29 isoform X1 [K18467]
VPS35 (111165017): vacuolar protein sorting-associated protein 35 isoform X1 [K18468]
AP5B1 (111183741): AP-5 complex subunit beta-1 [K19022]
AP5M1 (111173122): AP-5 complex subunit mu-1 isoform X1 [K19023]
AP5S1 (111184405): AP-5 complex subunit sigma-1 [K19024]
AP5Z1 (111170352): AP-5 complex subunit zeta-1 isoform X1 [K19025]
SPG11 (111181649): spatacsin isoform X1 [K19026]
ZFYVE26 (111173038): zinc finger FYVE domain-containing protein 26 isoform X1 [K19027]
LITAF (111163543): lipopolysaccharide-induced tumor necrosis factor-alpha factor [K19363]
VPS13A (111174574): vacuolar protein sorting-associated protein 13A isoform X1 [K19525]
VPS13C (111177683): vacuolar protein sorting-associated protein 13C isoform X1 [K19525]
SNAPIN (111167042): SNARE-associated protein Snapin [K20002]
OSBPL1A (111181474): oxysterol-binding protein-related protein 1 isoform X1 [K20174]
OSBPL2 (111186618): oxysterol-binding protein-related protein 2 isoform X1 [K20174]
VPS11 (111167411): vacuolar protein sorting-associated protein 11 homolog isoform X1 [K20179]
VPS16 (111184376): vacuolar protein sorting-associated protein 16 homolog isoform X1 [K20180]
VPS18 (111181727): vacuolar protein sorting-associated protein 18 homolog [K20181]
VPS33A (111186883): vacuolar protein sorting-associated protein 33A isoform X1 [K20182]
VPS39 (111181700): vam6/Vps39-like protein isoform X1 [K20183]
VPS41 (111184485): vacuolar protein sorting-associated protein 41 homolog isoform X1 [K20184]
BLOC1S1 (111173907): biogenesis of lysosome-related organelles complex 1 subunit 1 [K20185]
BLOC1S3 (111180752): biogenesis of lysosome-related organelles complex 1 subunit 3 isoform X1 [K20186]
111173617: biogenesis of lysosome-related organelles complex 1 subunit 5 [K20187]
BLOC1S5 (111181346): biogenesis of lysosome-related organelles complex 1 subunit 5 [K20187]
BLOC1S6 (111181634): biogenesis of lysosome-related organelles complex 1 subunit 6 [K20188]
DTNBP1 (111181384): dysbindin isoform X1 [K20189]
LAMTOR1 (111170571): ragulator complex protein LAMTOR1 [K20397]
LAMTOR2 (111167128): ragulator complex protein LAMTOR2 [K20398]
LAMTOR4 (111181955): ragulator complex protein LAMTOR4 [K20399]
DEPTOR (111165214): DEP domain-containing mTOR-interacting protein isoform X1 [K20402]
TTI1 (111184192): TELO2-interacting protein 1 homolog isoform X1 [K20403]
OSBP (111183920): oxysterol-binding protein 1 [K20456]
OSBPL7 (111166347): oxysterol-binding protein-related protein 7 isoform X1 [K20463]
OSBPL6 (111172913): oxysterol-binding protein-related protein 6 [K20463]
OSBPL3 (111180494): oxysterol-binding protein-related protein 3 isoform X1 [K20463]
OSBPL5 (111183618): oxysterol-binding protein-related protein 5 isoform X1 [K20464]
KXD1 (111166600): kxDL motif-containing protein 1 isoform X1 [K20818]
BORCS5 (111176778): BLOC-1-related complex subunit 5 isoform X1 [K20819]
BORCS6 (111185852): BLOC-1-related complex subunit 6 [K20820]
BORCS7 (111172350): BLOC-1-related complex subunit 7 [K20821]
BORCS8 (111166541): BLOC-1-related complex subunit 8 [K20822]
SLC11A2 (111174003): natural resistance-associated macrophage protein 2 isoform X1 [K21398]
FIG4 (111164526): polyphosphoinositide phosphatase isoform X1 [K22913; EC 3.1.3.-]
PLEKHM1 (111170189): pleckstrin homology domain-containing family M member 1 isoform X1 [K23282]
OSTM1 (111168140): osteopetrosis-associated transmembrane protein 1 [K23863]
DMXL2 (111177615): dmX-like protein 2 isoform X1 [K24155]
DMXL1 (111183373): dmX-like protein 1 isoform X1 [K24155]
ROGDI (111185268): protein rogdi [K24628]
WDR7 (111180236): WD repeat-containing protein 7 isoform X1 [K24738]
TMEM175 (111164894): endosomal/lysosomal potassium channel TMEM175 isoform X2 [K24915]
NCOA7 (111165352): nuclear receptor coactivator 7 isoform X1 [K25442]
LYSET (111176139): transmembrane protein 251 [K26747]
GPR155 (111172883): integral membrane protein GPR155 isoform X1 [K28455]
LAMP5 (111165641): lysosome-associated membrane glycoprotein 5 isoform X1 [K28774]

Name of this pathway: Lysosome - Delphinapterus leucas (beluga whale)
KEGG pathway dle04142
Class: Cellular Processes > Transport and catabolism
